Organism: Oryza alta
Source: MapMan bin assignment (PLAZA 5.0)

GDP-D-mannose (8):
GWHGAZTO032466, GWHGAZTO058259, GWHGAZTO001715, GWHGAZTO023279, GWHGAZTO081519, GWHGAZTO001094, GWHGAZTO005957, GWHGAZTO022715

GDP-L-fucose (15):
GWHGAZTO000117, GWHGAZTO000118, GWHGAZTO003270, GWHGAZTO018281, GWHGAZTO021777, GWHGAZTO035340, GWHGAZTO036834, GWHGAZTO039876, GWHGAZTO039879, GWHGAZTO052898, GWHGAZTO070625, GWHGAZTO078156, GWHGAZTO085721, GWHGAZTO088646, GWHGAZTO088647

UDP-D-glucuronic acid (21):
GWHGAZTO010958, GWHGAZTO025387, GWHGAZTO088033, GWHGAZTO014734, GWHGAZTO076661, GWHGAZTO008825, GWHGAZTO089461, GWHGAZTO041747, GWHGAZTO066327, GWHGAZTO063150, GWHGAZTO089118, GWHGAZTO014736, GWHGAZTO018876, GWHGAZTO073501, GWHGAZTO066330, GWHGAZTO061191, GWHGAZTO026771, GWHGAZTO075313, GWHGAZTO074827, GWHGAZTO039320, GWHGAZTO024713

UDP-D-galacturonic acid (12):
GWHGAZTO037272, GWHGAZTO096018, GWHGAZTO031331, GWHGAZTO001539, GWHGAZTO021203, GWHGAZTO086117, GWHGAZTO098593, GWHGAZTO052179, GWHGAZTO049418, GWHGAZTO072811, GWHGAZTO081021, GWHGAZTO023105

UDP-D-xylose (18):
GWHGAZTO001796, GWHGAZTO001826, GWHGAZTO001827, GWHGAZTO002335, GWHGAZTO002336, GWHGAZTO005856, GWHGAZTO007141, GWHGAZTO023360, GWHGAZTO023397, GWHGAZTO034405, GWHGAZTO054759, GWHGAZTO054760, GWHGAZTO058173, GWHGAZTO059446, GWHGAZTO081169, GWHGAZTO083317, GWHGAZTO083318, GWHGAZTO093029

Rhamnose (6):
GWHGAZTO020087, GWHGAZTO082254, GWHGAZTO023361, GWHGAZTO001799, GWHGAZTO071743, GWHGAZTO069044

UDP-L-arabinose (15):
GWHGAZTO016524, GWHGAZTO081130, GWHGAZTO031917, GWHGAZTO025343, GWHGAZTO093451, GWHGAZTO089671, GWHGAZTO089137, GWHGAZTO092463, GWHGAZTO045904, GWHGAZTO031465, GWHGAZTO068281, GWHGAZTO046586, GWHGAZTO041976, GWHGAZTO073483, GWHGAZTO075351

UDP-D-glucose 4-epimerase (7):
GWHGAZTO048271, GWHGAZTO098776, GWHGAZTO050793, GWHGAZTO052380, GWHGAZTO085402, GWHGAZTO094865, GWHGAZTO097247

UDP-N-acetylglucosamine (18):
GWHGAZTO052043, GWHGAZTO047165, GWHGAZTO096671, GWHGAZTO031404, GWHGAZTO042040, GWHGAZTO020447, GWHGAZTO042422, GWHGAZTO013549, GWHGAZTO050067, GWHGAZTO065502, GWHGAZTO062527, GWHGAZTO093903, GWHGAZTO072097, GWHGAZTO081088, GWHGAZTO010310, GWHGAZTO089731, GWHGAZTO090087, GWHGAZTO098470

MapMan bin: Carbohydrate metabolism > nucleotide sugar biosynthesis
Identifier: 3.13
Parent bin: Carbohydrate metabolism
Child terms with annotated genes: Carbohydrate metabolism > nucleotide sugar biosynthesis > GDP-D-mannose biosynthesis (8); Carbohydrate metabolism > nucleotide sugar biosynthesis > GDP-L-fucose biosynthesis (15); Carbohydrate metabolism > nucleotide sugar biosynthesis > UDP-D-glucuronic acid biosynthesis (21); Carbohydrate metabolism > nucleotide sugar biosynthesis > UDP-D-galacturonic acid biosynthesis (12); Carbohydrate metabolism > nucleotide sugar biosynthesis > UDP-D-xylose biosynthesis (18); Carbohydrate metabolism > nucleotide sugar biosynthesis > nucleotide rhamnose biosynthesis (6); Carbohydrate metabolism > nucleotide sugar biosynthesis > UDP-L-arabinose biosynthesis (15); Carbohydrate metabolism > nucleotide sugar biosynthesis > UDP-D-glucose 4-epimerase (7); Carbohydrate metabolism > nucleotide sugar biosynthesis > UDP-N-acetylglucosamine biosynthesis (18)
